MapMan bin: Vesicle trafficking > Golgi-ER retrograde trafficking
Species: Arabidopsis thaliana
Database: MapMan bin assignment (PLAZA 5.0)
Identifier: 22.2
Parent bin: Vesicle trafficking
Child terms with annotated genes: Vesicle trafficking > Golgi-ER retrograde trafficking > Coat protein I (COPI) coatomer machinery (15); Vesicle trafficking > Golgi-ER retrograde trafficking > protein cargo receptor activities (12); Vesicle trafficking > Golgi-ER retrograde trafficking > vesicle tethering (13)

Vesicle trafficking > Golgi-ER retrograde trafficking > Coat protein I (COPI) coatomer machinery (15):
AT1G30630, AT1G52360, AT1G60970, AT1G62020, AT1G79990, AT2G16200, AT2G21390, AT2G34840, AT3G09800, AT3G15980, AT4G08520, AT4G31480, AT4G31490, AT4G34450, AT5G05010

Vesicle trafficking > Golgi-ER retrograde trafficking > protein cargo receptor activities (12):
- AT1G22200 (Endoplasmic reticulum vesicle transporter protein)
- AT1G36050 (Endoplasmic reticulum vesicle transporter protein)
- AT1G50950 (protein disulfide-isomerase 5-like protein (DUF1692))
- AT2G18240 (Rer1 family protein)
- AT3G22290 (Endoplasmic reticulum vesicle transporter protein)
- ATRER1A (Rer1 family protein)
- ATRER1C1 (Rer1 family protein)
- ERD2
- ERD2B (endoplasmic reticulum retention defective 2B)
- PDIL5-3 (PDI-like 5-3)
- PDIL5-4 (PDI-like 5-4)
- RER1B (endoplasmatic reticulum retrieval protein 1B)

Vesicle trafficking > Golgi-ER retrograde trafficking > vesicle tethering (13):
ATZW10 AT1G31780 MAG2 AT5G11980 AT4G24840 AT5G16300 AT1G08400 AT4G01395 AT2G42700 AT5G24350 AT1G73430 EYE AT1G67930
